Cationic antimicrobial peptide (CAMP) resistance - Salipiger profundus
KEGG pathway tpro01503
Organism: Salipiger profundus (Prokaryotes > Bacteria > Alphaproteobacteria > Salipiger)
Derived from the reference map by orthology, which does not show that the pathway is active here.
Class: Human Diseases > Drug resistance: antimicrobial

## Interactions and regulation (reference wiring, genes placed by orthology)
- Key: -> activation, -| inhibition, => induced expression, =| repressed expression, --- binding, -+- dissociation, ..> indirect effect, -/- lost interaction, ... state change.
- Ga0080559_TMP5152 [prtC] group (Ga0080559_TMP5152 [prtC], Ga0080559_TMP5154 [prtC], Ga0080559_TMP5236 [prtC], Ga0080559_TMP537 [prtC]) -| LL-37
- Ga0080559_TMP1214 [acrA] group (Ga0080559_TMP1214 [acrA], Ga0080559_TMP1354 [acrA], Ga0080559_TMP3714 [acrA], Ga0080559_TMP811 [acrA]) --- Ga0080559_TMP1215 [acrB]/Ga0080559_TMP1355 [acrB]/Ga0080559_TMP3715 [acrB]
- the complex of Ga0080559_TMP1214 [acrA] group + Ga0080559_TMP1215 [acrB]/Ga0080559_TMP1355 [acrB]/Ga0080559_TMP3715 [acrB] --- Ga0080559_TMP3042 [tolC]
- Ga0080559_TMP4214 [lpxA] -> KDO2-lipid A

## Genes
- Ga0080559_TMP5152: serralysin [K01406; EC 3.4.24.40]
- Ga0080559_TMP5154: putative calcium-binding protein [K01406; EC 3.4.24.40]
- Ga0080559_TMP5236: serralysin [K01406; EC 3.4.24.40]
- Ga0080559_TMP537: putative calcium-binding protein [K01406; EC 3.4.24.40]
- Ga0080559_TMP3423: N-acetylmuramoyl-L-alanine amidase [K01448; EC 3.5.1.28]
- Ga0080559_TMP1733: twin-arginine translocation pathway signal sequence [K19236]
- Ga0080559_TMP595: serine protease Do [K04771; EC 3.4.21.107]
- Ga0080559_TMP1214: membrane fusion protein, multidrug efflux system [K03585]
- Ga0080559_TMP1354: RND family efflux transporter, MFP subunit [K03585]
- Ga0080559_TMP3714: membrane fusion protein, multidrug efflux system [K03585]
- Ga0080559_TMP811: RND family efflux transporter, MFP subunit [K03585]
- Ga0080559_TMP1215: multidrug efflux pump [K18138]
- Ga0080559_TMP1355: cation/multidrug efflux pump [K18138]
- Ga0080559_TMP3715: multidrug efflux pump [K18138]
- Ga0080559_TMP3042: outer membrane protein [K12340]
- Ga0080559_TMP4214: acyl-(acyl-carrier-protein)--UDP-N-acetylglucosamine O-acyltransferase [K00677; EC 2.3.1.129]
